Riboflavin biosynthesis in Desulfitobacterium dichloroeliminans LMG P-21439

Class: Cofactor biosynthesis. Proteins placed by automatic annotation (unreviewed entries).

Sub-pathway: 2-hydroxy-3-oxobutyl phosphate from D-ribulose 5-phosphate
Step 1 of 1: 3,4-dihydroxy-2-butanone-4-phosphate synthase (EC 4.1.99.12); GTP cyclohydrolase II (EC 3.5.4.25). Genes: ribBA (Desdi_1931, L0F6A8)
  D-ribulose 5-phosphate = (2S)-2-hydroxy-3-oxobutyl phosphate + formate + H(+) [RHEA:18457]
  GTP + 4 H2O = 2,5-diamino-6-hydroxy-4-(5-phosphoribosylamino)-pyrimidine + formate + 2 phosphate + 3 H(+) [RHEA:23704]

Sub-pathway: 5-amino-6-(D-ribitylamino)uracil from GTP
Step 2 of 4: diaminohydroxyphosphoribosylaminopyrimidine deaminase (EC 3.5.4.26); 5-amino-6-(5-phosphoribosylamino)uracil reductase (EC 1.1.1.193). Genes: Desdi_1929 (L0F855)
  2,5-diamino-6-hydroxy-4-(5-phosphoribosylamino)-pyrimidine + H2O + H(+) = 5-amino-6-(5-phospho-D-ribosylamino)uracil + NH4(+) [RHEA:21868]
  5-amino-6-(5-phospho-D-ribitylamino)uracil + NADP(+) = 5-amino-6-(5-phospho-D-ribosylamino)uracil + NADPH + H(+) [RHEA:17845]

Sub-pathway: riboflavin from 2-hydroxy-3-oxobutyl phosphate and 5-amino-6-(D-ribitylamino)uracil
Step 1 of 2: 6,7-dimethyl-8-ribityllumazine synthase (EC 2.5.1.78). Genes: ribH (Desdi_1932, L0F8L5)
  (2S)-2-hydroxy-3-oxobutyl phosphate + 5-amino-6-(D-ribitylamino)uracil = 6,7-dimethyl-8-(1-D-ribityl)lumazine + phosphate + 2 H2O + H(+) [RHEA:26152]
